Sphingolipid metabolism in Phascolarctos cinereus
Subsystem of 38626 (GEMsforTrophicLevels), a genome-scale metabolic model of Phascolarctos cinereus. It holds 131 reactions and 140 genes.

reaction | equation | compartment | EC | gene rule | PMID
HMR_0738 | H+ + palmitoyl-CoA + serine => 3-dehydrosphinganine + CO2 + CoA | cytosol | 2.3.1.50 | SPTLC2 and SPTLC3 and SPTLC1 | 17023427, 9363775, 17331073, 11242114, 10722674, 12704216, 1317856
HMR_0741 | 3-dehydrosphinganine + H+ + NADPH => NADP+ + sphinganine | cytosol | 1.1.1.102 | KDSR | 15328338, 1317856
HMR_0744 | ATP + sphinganine => ADP + H+ + sphinganine-1-phosphate | cytosol | 2.7.1.91 | ENSPCIG00000001088 or ENSPCIG00000001099 or SPHK1 | 10947957, 10751414, 10802064, 11410609, 2061324
HMR_0746 | H2O + sphinganine-1-phosphate => Pi + sphinganine | cytosol | 3.1.3.4 | LPIN1 or LPIN2 or PLPP2 or PLPP1 or LPIN3 or PLPP3 | 12411432, 12815058, 7575445
Sphingosine N-Acyltransferase | sphinganine + acyl-CoA pool => CoA + dihydroceramide pool + H+ | cytosol | 2.3.1.24 | CERS1 or CERS2 or CERS5 or ENSPCIG00000015691 or ENSPCIG00000020523 or ENSPCIG00000020526 or LOC110202139 or LOC110202150 or ENSPCIG00000020796 or ENSPCIG00000020799 or CERS3 or CERS6 | 16793762, 16100120, 18165233, 1317856, 9655376
HMR_0715 | dihydroceramide pool + H+ + NADPH + O2 => H2O + NADP+ + phytoceramide pool | cytosol | 1.14.-.- | DEGS1 or DEGS2 | 15063729
HMR_0716 | H2O + phytoceramide pool => phytosphingosine + fatty acid pool | cytosol | 3.5.1.23 | ENSPCIG00000002219 or ASAH1 or ACER3 or ACER2 or ACER1 | 11356846
Sphingosine Kinase 1 | ATP + phytosphingosine => ADP + H+ + Phytosphingosine-1-Phosphate | cytosol | - | SPHK1 | -
Sphingosine-1-Phosphate Lyase 1 (Phytosphingosine-1-Phosphate, Cytosol) | Phytosphingosine-1-Phosphate => ethanolamine-phosphate + 2-Hydroxyhexadecanal | cytosol | - | - | -
HMR_0748 | ethanolamine-phosphate + hexadecanal => sphinganine-1-phosphate | cytosol | 4.1.2.27 | SGPL1 | 8558101, 11018465, 2061324, 5432798
Ceramidase | dihydroceramide pool + H2O <=> sphinganine + fatty acid pool | cytosol | 3.5.1.23 | ENSPCIG00000002219 or ASAH1 or ACER3 or ACER2 or ACER1 | 12133002, 4475632, 5810070
HMR_0754 | dihydroceramide pool + H+ + NADPH + O2 => ceramide pool + 2 H2O + NADP+ | cytosol | 1.14.-.- | DEGS1 or DEGS2 | 11937514, 9188692, 16137923, 9312549, 9677340, 8449895, 10880336, 10722759
HMR_0736 | ceramide pool + PC-LD pool => 1,2-diacylglycerol-LD-PC pool + SM pool | cytosol | 2.7.8.27 | SGMS1 or SGMS2 | 17449912, 14685263, 19233134, 4339164, 4817756, 17982138
Sphingomyelin Phosphodiesterase | H2O + SM pool => ceramide pool + H+ + phosphocholine | cytosol | 3.1.4.12 | ENPP7 or SMPD2 or SMPD4 or SMPD1 or SMPD3 | 10823942, 12885774, 37279
Sphingosine N-Acyltransferase | ceramide pool + CoA + H+ => sphingosine + acyl-CoA pool | cytosol | 2.3.1.24 | CERS1 or CERS2 or CERS5 or ENSPCIG00000015691 or ENSPCIG00000020523 or ENSPCIG00000020526 or LOC110202139 or LOC110202150 or ENSPCIG00000020796 or ENSPCIG00000020799 or CERS3 or CERS6 | 17713573, 1317856, 9655376
HMR_0773 | ATP + sphingosine => ADP + H+ + sphingosine-1-phosphate | cytosol | 2.7.1.91 | ENSPCIG00000001088 or ENSPCIG00000001099 or SPHK1 | 10947957, 10751414, 10802064, 11410609, 2061324
HMR_0775 | H2O + sphingosine-1-phosphate => Pi + sphingosine | cytosol | 3.1.3.4 | LPIN1 or LPIN2 or PLPP2 or PLPP1 or LPIN3 or PLPP3 | 9705349
HMR_0779 | sphingosine-1-phosphate => ethanolamine-phosphate + hexadecenal | cytosol | 4.1.2.27 | SGPL1 | 18558101, 11018465, 2061324, 5432798
HMR_0781 | H+ + hexadecenal + NADPH => hexadecanal + NADP+ | cytosol | 1.3.1.27 | - | -
HMR_0760 | ATP + ceramide pool => ADP + ceramide-1P pool + H+ | cytosol | 2.7.1.138 | CERK | 11956206
Phosphatidate Phosphatase | ceramide-1P pool + H2O => ceramide pool + Pi | cytosol | 3.1.3.4 | LPIN1 or PLPPR4 or PLPP5 or PLPPR3 or LPIN2 or PLPPR2 or PLPP2 or PLPP1 or LPIN3 or PLPP4 or PLPP3 | 8403799
Ceramide Glucosyltransferase | ceramide pool + UDP-glucose => glucosylceramide pool + H+ + UDP | cytosol | 2.4.1.80 | UGCG | 10856719
HMR_0762 | glucosylceramide pool + H2O => ceramide pool + glucose | cytosol | 3.2.1.45 | GBA2 or GBA1 or LOC110212514 | 12133002, 4475632, 5810070
Ceramide Diffusion | ceramide pool [extracellular] <=> ceramide pool [cytosol] | several | - | - | -
HMR_8245 | H2O + SM pool => sphingosylphosphorylcholine + fatty acid pool | cytosol | - | - | -
HMR_8246 | H2O + sphingosylphosphorylcholine => H+ + phosphocholine + sphingosine | cytosol | 3.1.4.12 | ENPP7 or SMPD2 or SMPD4 or SMPD1 or SMPD3 | -
HMR_8219 | dihydroceramide pool + NADP+ => ceramide pool + H+ + NADPH | cytosol | - | DEGS1 or DEGS2 | -
HMR_8220 | dihydroceramide pool + FAD => ceramide pool + FADH2 | cytosol | - | DEGS1 or DEGS2 | -
RE2675 | dihydroceramide pool + H+ + NADH + O2 => ceramide pool + 2 H2O + NAD+ | cytosol | - | - | 10722759, 10880336, 11937514, 8449895
Sphingolipid C-4 Hydroxylase (Des2) | dihydroceramide pool + H+ + NADPH + O2 => H2O + NADP+ + Phytoceramide | cytosol | - | DEGS2 | -
Ceramide Cholinephosphotransferase | CDP-choline + ceramide pool <=> CMP + H+ + SM pool | endoplasmic reticulum | 2.7.8.3 | - | 10856719, 13610834
Phosphatidate Phosphatase | H2O + sphingosine-1-phosphate => Pi + sphingosine | extracellular | 3.1.3.4 | PLPP2 or PLPP1 or PLPP3 | 9705349
HMR_8147 | glucosylceramide pool + UDP-galactose => H+ + LacCer pool + UDP | Golgi apparatus | 2.4.1.- | B3GNT3 | -
HMR_8148 | LacCer pool + UDP-galactose => globotriaosylceramide + H+ + UDP | Golgi apparatus | 2.4.1.228 | A4GALT | -
HMR_8149 | globotriaosylceramide + UDP-N-acetyl-D-galactosamine => globoside + H+ + UDP | Golgi apparatus | 2.4.1.79 | B3GALNT1 | -
HMR_8150 | globoside + UDP-galactose => galactosylgloboside + H+ + UDP | Golgi apparatus | 2.4.1.- | ENSPCIG00000008298 or B3GALT5 | -
HMR_8151 | galactosylgloboside + UDP-N-acetylglucosamine => glcnac-gal-globoside + H+ + UDP | Golgi apparatus | 2.4.1.- | B3GNT3 | -
HMR_8152 | glcnac-gal-globoside + UDP-galactose => gal-glcnac-gal-globoside + H+ + UDP | Golgi apparatus | 2.4.1.- | B3GNT3 | -
HMR_8155 | CMP-N-acetylneuraminate + galactosylgloboside => CMP + H+ + sialyl-galactosylgloboside | Golgi apparatus | 2.4.99.4 | ST3GAL4 or ST3GAL2 or ST3GAL1 | -
HMR_8156 | CMP-N-acetylneuraminate + sialyl-galactosylgloboside => CMP + H+ + sialyl(1,3)-sialyl(2,6)-galactosylgloboside | Golgi apparatus | 2.4.99.- | ST6GALNAC2 | -
HMR_8159 | CMP-N-acetylneuraminate + sialyl-galactosylgloboside => CMP + H+ + sialyl(2,3)-sialyl(2,6)-galactosylgloboside | Golgi apparatus | 2.4.99.- | ST6GALNAC2 | -
HMR_8162 | CMP-N-acetylneuraminate + sialyl-galactosylgloboside => CMP + disialylgalactosylgloboside + H+ | Golgi apparatus | 2.4.99.8 | ST8SIA1 | -
HMR_8221 | galactosylgloboside + GDP-L-fucose => fucosyl-galactosylgloboside + GDP + H+ | Golgi apparatus | 2.4.1.69 | ENSPCIG00000035426 | -
HMR_8194 | globoside + N-acetylgalactosamine => beta-GalNAc-globoside + H2O | Golgi apparatus | 2.4.1.- | B3GNT3 | -
HMR_8198 | globoside + UDP-N-acetyl-D-galactosamine => alpha-GalNAc-globoside + H+ + UDP | Golgi apparatus | 2.4.1.88 | GBGT1 | -
HMR_8249 | globotriaosylceramide + UDP-galactose => galthcrm heparan sulfate + H+ + UDP | Golgi apparatus | 2.4.1.- | B3GNT3 | -
HMR_8250 | galthcrm heparan sulfate + UDP-galactose => galgalthcrm heparan sulfate + H+ + UDP | Golgi apparatus | 2.4.1.- | B3GNT3 | -
HMR_8251 | galgalthcrm heparan sulfate + UDP-galactose => galgalgalthcrm heparan sulfate + H+ + UDP | Golgi apparatus | 2.4.1.- | B3GNT3 | -
HMR_8165 | LacCer pool + UDP-N-acetyl-D-galactosamine => GA2 + H+ + UDP | Golgi apparatus | 2.4.1.92 | B4GALNT1 | -
HMR_8166 | GA2 + UDP-galactose => GA1 + H+ + UDP | Golgi apparatus | 2.4.1.62 | B3GALT4 | -
HMR_8167 | CMP-N-acetylneuraminate + GA1 => CMP + GM1b + H+ | Golgi apparatus | 2.4.99.4 | ST3GAL4 or ST3GAL2 or ST3GAL1 | -
HMR_8168 | CMP-N-acetylneuraminate + GM1b => CMP + GD1alpha + H+ | Golgi apparatus | 2.4.99.-, 2.4.99.7 | ST6GALNAC6 or ST6GALNAC5 or ENSPCIG00000008604 or ST6GALNAC4 | -
HMR_8169 | CMP-N-acetylneuraminate + GD1alpha => CMP + GT1aalpha + H+ | Golgi apparatus | 2.4.99.- | ST6GALNAC2 | -
HMR_8170 | CMP-N-acetylneuraminate + GT1aalpha => CMP + GQ1balpha + H+ | Golgi apparatus | 2.4.99.- | ST6GALNAC2 | -
HMR_8171 | CMP-N-acetylneuraminate + GM1b => CMP + GD1c + H+ | Golgi apparatus | 2.4.99.- | ENSPCIG00000006722 | 9199191
HMR_8172 | CMP-N-acetylneuraminate + GA2 => CMP + GM2alpha + H+ | Golgi apparatus | 2.4.99.- | ST6GALNAC2 | -
HMR_8173 | GM2alpha + UDP-galactose => GM1alpha + H+ + UDP | Golgi apparatus | 2.4.1.- | B3GNT3 | -
HMR_8174 | CMP-N-acetylneuraminate + GM1alpha => CMP + GD1beta + H+ | Golgi apparatus | 2.4.99.- | ST6GALNAC2 | -
HMR_8184 | CMP-N-acetylneuraminate + LacCer pool => CMP + GM3 + H+ | Golgi apparatus | 2.4.99.9 | ST3GAL5 | -
HMR_8179 | CMP-N-acetylneuraminate + GM3 => CMP + GD3 + H+ | Golgi apparatus | - | ST8SIA1 | -
HMR_8180 | CMP-N-acetylneuraminate + GD3 => CMP + GT3 + H+ | Golgi apparatus | 2.4.99.- | ENSPCIG00000006722 | 9199191
HMR_8192 | GT3 + UDP-N-acetyl-D-galactosamine => GT2 + H+ + UDP | Golgi apparatus | 2.4.1.92 | B4GALNT1 | -
HMR_8187 | GT2 + UDP-galactose => GT1c + H+ + UDP | Golgi apparatus | 2.4.1.62 | B3GALT4 | -
HMR_8176 | CMP-N-acetylneuraminate + GT1c => CMP + GQ1c + H+ | Golgi apparatus | 2.4.99.- | ST6GALNAC2 | -
HMR_8177 | CMP-N-acetylneuraminate + GQ1c => CMP + GP1c + H+ | Golgi apparatus | 2.4.99.- | ENSPCIG00000006722 | 1606358
HMR_8183 | CMP-N-acetylneuraminate + GQ1c => CMP + GP1calpha + H+ | Golgi apparatus | 2.4.99.- | ENSPCIG00000006722 | -
HMR_8228 | acetyl-CoA + GT3 => 9-O-acetylated-GT3 + CoA | Golgi apparatus | - | SLC33A1 | -
HMR_8191 | GD3 + UDP-N-acetyl-D-galactosamine => GD2 + H+ + UDP | Golgi apparatus | 2.4.1.92 | B4GALNT1 | -
HMR_8186 | GD2 + UDP-galactose => GD1b + H+ + UDP | Golgi apparatus | 2.4.1.62 | B3GALT4 | -
HMR_8189 | CMP-N-acetylneuraminate + GD1b => CMP + GT1b + H+ | Golgi apparatus | 2.4.99.4 | ST3GAL4 or ST3GAL2 or ST3GAL1 | -
HMR_8178 | CMP-N-acetylneuraminate + GT1b => CMP + GQ1balpha + H+ | Golgi apparatus | 2.4.99.- | ST6GALNAC6 | -
HMR_8181 | CMP-N-acetylneuraminate + GT1b => CMP + GQ1b + H+ | Golgi apparatus | 2.4.99.- | ENSPCIG00000006722 | 9199191
HMR_8226 | acetyl-CoA + GD3 => 9-O-acetylated-GD3 + CoA | Golgi apparatus | - | SLC33A1 | -
HMR_8190 | GM3 + UDP-N-acetyl-D-galactosamine => GM2 + H+ + UDP | Golgi apparatus | 2.4.1.92 | B4GALNT1 | -
HMR_8185 | GM2 + UDP-galactose => GM1 + H+ + UDP | Golgi apparatus | 2.4.1.62 | B3GALT4 | -
HMR_8188 | CMP-N-acetylneuraminate + GM1 => CMP + GD1a + H+ | Golgi apparatus | 2.4.99.4 | ST3GAL4 or ST3GAL2 or ST3GAL1 | -
HMR_8175 | CMP-N-acetylneuraminate + GD1a => CMP + GT1aalpha + H+ | Golgi apparatus | 2.4.99.- | ST6GALNAC6 | -
HMR_8182 | CMP-N-acetylneuraminate + GD1a => CMP + GT1a + H+ | Golgi apparatus | 2.4.99.- | ENSPCIG00000006722 | 9199191
HMR_8197 | beta-GalNAc-globoside + H+ + UDP => globoside + UDP-N-acetyl-D-galactosamine | lysosome | - | - | -
HMR_8201 | alpha-GalNAc-globoside + H+ + UDP => globoside + UDP-N-acetyl-D-galactosamine | lysosome | 3.2.1.49 | NAGA | -
HMR_0786 | H2O + LacCer pool => galactose + glucosylceramide pool | lysosome | 3.2.1.23 | GLB1L and GLB1 and LCT | -
HMR_8206 | D-galactosyl-N-acylsphingosine + PAPS => H+ + PAP + sulfatide galactocerebroside | Golgi apparatus | 2.8.2.11 | LOC110215351 or ENSPCIG00000008203 | -
HMR_8209 | H2O + sulfatide galactocerebroside => D-galactosyl-N-acylsphingosine + H+ + sulfate | lysosome | - | ARSA | -
HMR_8210 | D-galactosyl-N-acylsphingosine + H2O => ceramide pool + galactose | lysosome | 3.2.1.46 | ENSPCIG00000006307 or ENSPCIG00000032663 | -
HMR_8211 | ceramide pool + H2O => sphingosine + fatty acid pool | lysosome | - | ASAH1 | -
HMR_8212 | digalactosylceramide + PAPS => digalactosylceramidesulfate + H+ + PAP | Golgi apparatus | 2.8.2.11 | LOC110215351 or ENSPCIG00000008203 | -
HMR_8217 | digalactosylceramide + H2O => D-galactosyl-N-acylsphingosine + galactose | lysosome | 3.2.1.22 | GLA | -
HMR_8224 | acetyl-CoA + GD3 => 9-O-acetylated-GD3 + CoA | cytosol | - | SLC33A1 | -
HMR_8227 | acetyl-CoA + GT3 => 9-O-acetylated-GT3 + CoA | cytosol | - | SLC33A1 | -
HMR_8233 | H2O + sphinganine-1-phosphate => Pi + sphinganine | endoplasmic reticulum | 3.1.3.- | ENSPCIG00000007204 | -
HMR_8235 | H2O + sphingosine-1-phosphate => Pi + sphingosine | endoplasmic reticulum | 3.1.3.- | ENSPCIG00000007204 | -
HMR_8237 | sphinganine-1-phosphate => ethanolamine-phosphate + hexadecanal | endoplasmic reticulum | 4.1.2.27 | SGPL1 | -
HMR_8238 | H2O + sphingosine-1-phosphate => ethanolamine-phosphate + H+ + palmitate | endoplasmic reticulum | 4.1.2.27 | SGPL1 | -
HMR_8248 | ceramide pool + UDP-glucose => glucosylceramide pool + H+ + UDP | endoplasmic reticulum | 2.4.1.80 | UGCG | -
HMR 0765 | glucosylceramide pool + UDP-galactose => H+ + LacCer pool + UDP | endoplasmic reticulum | 2.4.1.- | ALG1 or B4GALT7 or B4GALNT2 or MGAT4D or MGAT5B or B4GALT4 or POGLUT1 or A4GNT or ENSPCIG00000008298 or QTGAL or PIGB or UGGT1 or PIGV or B3GNT5 or B4GALT1 or B3GALT5 or B4GALT6 or B3GNT8 or LOC110214339 or LOC110214167 or ENSPCIG00000017404 or B3GNT9 or STT3B or B3GALNT2 or GLT8D1 or GBGT1 or B4GALT3 or POFUT3 or GLT8D2 or FUT9 or B4GALT5 or STT3A or LOC110207715 or B3GLCT or OGT or PIGM or ENSPCIG00000027282 or LOC110205130 or B4GALNT3 or B3GALT1 or B3GNT4 or B3GALT2 or CHCHD1 or POMGNT1 or FUT4 or B4GALT2 or B3GNT7 or B3GNT3 or ENSPCIG00000033447 or LOC110214381 or LOC110204330 | 10856719
Beta-1, 4 N-Acetylgalactosaminyltransferase | UDP-N-acetyl-D-galactosamine + Galactosyl Glucosyl Ceramide => GA2 + H+ + UDP | Golgi apparatus | 2.4.1.92 | B4GALNT1 | 1601877, 8702839
Beta-Galactosidase, Lysosomal | H2O + Ganglioside Gm1 => galactose + GM2 | lysosome | - | CTSA or ENSPCIG00000007040 or GLB1 or NEU1 or GM2A or ENSPCIG00000032315 or ENSPCIG00000033735 | -
Hexosaminidase A, Lysosomal | GM2 + H2O => GM3 + N-acetylgalactosamine | lysosome | - | HEXB and HEXA and GM2A | -
Sialidase, Lysosomal (Neu1) | GM3 + H2O => N-acetylneuraminate + Galactosyl Glucosyl Ceramide | lysosome | - | CTSA and ENSPCIG00000007040 and GLB1 and NEU1 | -
Beta-Galactosidase, Lysosomal | H2O + GA1 => galactose + GA2 | lysosome | - | CTSA or ENSPCIG00000007040 or GLB1 or NEU1 or GM2A or ENSPCIG00000032315 or ENSPCIG00000033735 | -
Hexosaminidase A;Lysosomal Or Hexosaminidase B;Lysosomal | H2O + GA2 => N-acetylgalactosamine + Galactosyl Glucosyl Ceramide | lysosome | - | (HEXB and HEXA and GM2A) or (HEXB and GM2A) | -
Beta-Galactosidase, Lysosomal | H2O + GD1b => galactose + GD2 | lysosome | - | GLB1 | -
Hexosaminidase A, Lysosomal | H2O + GD2 => N-acetylgalactosamine + GD3 | lysosome | - | HEXB and HEXA | -
Beta-Galactosidase Lysosomal | H2O + GM1alpha => galactose + GM2alpha | lysosome | - | GLB1 | -
Alpha-Galactosidase, Lysosomal | globotriaosylceramide + H2O => galactose + Galactosyl Glucosyl Ceramide | lysosome | - | (ENSPCIG00000032315 or ENSPCIG00000033735) and GLA | -
Sialidase, Cytosol (Neu2) | GD1a + H2O => N-acetylneuraminate + Ganglioside Gm1 | cytosol | - | NEU2 | -
Sialidase, Cytosol (Neu2) | H2O + Ganglioside Gm1 => GA1 + N-acetylneuraminate | cytosol | - | NEU2 | -
Sialidase, Cytosol (Neu2) | GD1b + H2O => N-acetylneuraminate + Ganglioside Gm1 | cytosol | - | NEU2 | -
Sialidase, Plasma Membrane (Neu3) | GD1c + H2O => N-acetylneuraminate + GM1b | extracellular | - | - | -
Sialidase, Plasma Membrane (Neu3) | H2O + GM1b => N-acetylneuraminate + GA1 | extracellular | - | NEU3 | -
Sialidase, Plasma Membrane (Neu3) | H2O + GD1a => N-acetylneuraminate + Ganglioside Gm1 | extracellular | - | NEU3 | -
Sialidase, Plasma Membrane (Neu3) | GQ1b + H2O => N-acetylneuraminate + GT1b | extracellular | - | NEU3 | -
Sialidase, Plasma Membrane (Neu3) | H2O + GT1b => N-acetylneuraminate + GD1b | extracellular | - | NEU3 | -
Sialidase, Plasma Membrane (Neu3) | H2O + GD1b => N-acetylneuraminate + Ganglioside Gm1 | extracellular | - | NEU3 | -
Sialidase, Plasma Membrane (Neu3) | H2O + GD2 => GM2 + N-acetylneuraminate | extracellular | - | NEU3 | -
Hexosaminidase A, Plasma Membrane | H2O + GM2 => N-acetylgalactosamine + GM3 | extracellular | - | HEXB and HEXA and GM2A | -
Sialidase, Plasma Membrane (Neu3) | H2O + GM3 => N-acetylneuraminate + Galactosyl Glucosyl Ceramide | extracellular | - | NEU3 | -
Beta-Galactosidase, Plasma Membrane | H2O + Galactosyl Glucosyl Ceramide => galactose + glucosylceramide pool | extracellular | - | GLB1 | -
HMR_0766 | galactose + glucosylceramide pool => H2O + LacCer pool | extracellular | 3.2.1.23 | GLB1L or GLB1 or LCT | 12133002, 4475632, 5810070
Beta-Glucosidase, Plasma Membrane (Gba2) | glucosylceramide pool + H2O => glucose + ceramide pool | extracellular | - | GBA2 | -
Sphingomyelin Synthase 2 | PC-LD pool + ceramide pool => SM pool + 1,2-diacylglycerol-LD-PC pool | extracellular | - | SGMS2 | -
Alpha-N-Acetylneuraminate Alpha-2, 8-Sialyltransferase | GM3 + CMP-N-acetylneuraminate => CMP + H+ + GD3 | extracellular | - | ST8SIA4 | -
Sialidase, Plasma Membrane (Neu3) | H2O + GD3 => N-acetylneuraminate + GM3 | extracellular | - | NEU3 | -
Sialidase, Nucleus (Neu3 Or Neu1) | H2O + GD1a => N-acetylneuraminate + Ganglioside Gm1 | nucleus | - | NEU1 or NEU3 | -
Sphingosine Kinase 2 | ATP + sphingosine => ADP + H+ + sphingosine-1-phosphate | nucleus | - | ENSPCIG00000001088 | -
Sphingosine Kinase 2 | ATP + sphinganine => ADP + H+ + sphinganine-1-phosphate | nucleus | - | ENSPCIG00000001088 | -
HMR_0733 | ceramide pool + CoA + H+ => sphingosine + acyl-CoA pool | Golgi apparatus | 3.5.1.23 | ENSPCIG00000002219 or ASAH1 or ACER2 or ACER1 | 16940153
HMR_0735 | ceramide pool + PC-LD pool => SM pool + 1,2-diacylglycerol-LD-PC pool | Golgi apparatus | 2.7.8.27 | SGMS1 or SGMS2 | 17449912, 14976195, 14685263, 4339164, 4817756
HMR_8242 | H2O + SM pool => ceramide pool + H+ + phosphocholine | Golgi apparatus | 3.1.4.12 | SMPD3 | -
Sphingomyelin Synthase | ceramide pool + PC-LD pool => SM pool + 1,2-diacylglycerol-LD-PC pool | nucleus | - | - | -
Neutral Sphingomyelinase | H2O + SM pool => H+ + ceramide pool + phosphocholine | nucleus | - | SMPD3 | -

Genes: DEGS1, DEGS2, ENSPCIG00000002219, ASAH1, ACER3, ACER2, ACER1, SGMS1, SGMS2, SPTLC2, SPTLC3, SPTLC1, KDSR, ENSPCIG00000001088, ENSPCIG00000001099, SPHK1, LPIN1, LPIN2, PLPP2, PLPP1, LPIN3, PLPP3, SGPL1, CERS1, CERS2, CERS5, ENSPCIG00000015691, ENSPCIG00000020523, ENSPCIG00000020526, LOC110202139, LOC110202150, ENSPCIG00000020796, ENSPCIG00000020799, CERS3, CERS6, CERK, UGCG, GBA2, GBA1, LOC110212514, ALG1, B4GALT7, B4GALNT2, MGAT4D, MGAT5B, B4GALT4, POGLUT1, A4GNT, ENSPCIG00000008298, QTGAL, PIGB, UGGT1, PIGV, B3GNT5, B4GALT1, B3GALT5, B4GALT6, B3GNT8, LOC110214339, LOC110214167, ENSPCIG00000017404, B3GNT9, STT3B, B3GALNT2, GLT8D1, GBGT1, B4GALT3, POFUT3, GLT8D2, FUT9, B4GALT5, STT3A, LOC110207715, B3GLCT, OGT, PIGM, ENSPCIG00000027282, LOC110205130, B4GALNT3, B3GALT1, B3GNT4, B3GALT2, CHCHD1, POMGNT1, FUT4, B4GALT2, B3GNT7, B3GNT3, ENSPCIG00000033447, LOC110214381, LOC110204330, GLB1L, GLB1, LCT, PLPPR4, PLPP5, PLPPR3, PLPPR2, PLPP4, ENPP7, SMPD2, SMPD4, SMPD1, SMPD3, A4GALT, B3GALNT1, ST3GAL4, ST3GAL2, ST3GAL1, ST6GALNAC2, ST8SIA1, B4GALNT1, B3GALT4, ST6GALNAC6, ST6GALNAC5, ENSPCIG00000008604, ST6GALNAC4, ENSPCIG00000006722, ST3GAL5, NAGA, LOC110215351, ENSPCIG00000008203, ARSA, ENSPCIG00000006307, ENSPCIG00000032663, GLA, ENSPCIG00000035426, SLC33A1, ENSPCIG00000007204, CTSA, ENSPCIG00000007040, NEU1, GM2A, ENSPCIG00000032315, ENSPCIG00000033735, HEXB, HEXA, NEU2, NEU3, ST8SIA4